# Porphyrin metabolism - Thermococcus cleftensis
KEGG pathway thm00860
Organism: Thermococcus cleftensis (Prokaryotes > Archaea > Methanobacteriota > Thermococcus)
Projected from a reference pathway through KEGG orthologs, so not all of it need apply to this organism.
Class: Metabolism > Metabolism of cofactors and vitamins

Porphyrins are a group of chemical compounds with the backbone ring structure consisting of four linked pyrrole units. Metal complexes of porphyrins, as well as those of corrinoids with the one-carbon shorter ring structure, play important biological roles. They include iron-containing heme, magnesium-containing chlorophyll, nickel-containing coenzyme F430 and cobalt-containing cobamide (such as vitamin B12 coenzyme) as shown in this map.

Cobalamin biosynthesis, cobyrinate a,c-diamide => cobalamin (module M00122, partly present):
(1) Cob(II)yrinate a,c diamide => Adenosyl cobyrinate a,c diamide. 2 ATP + 2 Cob(II)yrinate a,c diamide + [Reduced NADPH---hemoprotein reductase] <=> 2 Triphosphate + 2 Adenosyl cobyrinate a,c diamide + [Oxidized NADPH---hemoprotein reductase] (R12184, EC 2.5.1.17). Catalysed by cob(I)alamin adenosyltransferase: CL1_0082; cob(I)alamin adenosyltransferase: CL1_1183.
(2) Adenosyl cobyrinate a,c diamide => Adenosyl cobyrinate hexaamide. Adenosyl cobyrinate a,c diamide + 4 L-Glutamine + 4 ATP + 4 H2O <=> Adenosyl cobyrinate hexaamide + 4 L-Glutamate + 4 Orthophosphate + 4 ADP (R05225, EC 6.3.5.10). Catalysed by adenosylcobyric acid synthase: CL1_2014.
(3) Adenosyl cobyrinate hexaamide => Adenosyl cobinamide. ATP + Adenosyl cobyrinate hexaamide + (R)-1-Aminopropan-2-ol <=> ADP + Orthophosphate + Adenosyl cobinamide (R07302, EC 6.3.1.10). Catalysed by adenosylcobinamide-phosphate synthase: CL1_2023.
(4) Adenosyl cobinamide => Adenosyl cobinamide phosphate. Reaction R05221 or R06558. No gene is listed for this step.
* Alternative to steps 3-4: Adenosyl cobyrinate hexaamide => Adenosyl cobinamide phosphate. Adenosyl cobyrinate hexaamide + D-1-Aminopropan-2-ol O-phosphate + ATP <=> Adenosyl cobinamide phosphate + ADP + Orthophosphate (R06529, EC 6.3.1.10). Catalysed by adenosylcobinamide-phosphate synthase: CL1_2023.
(5) Adenosyl cobinamide phosphate => Adenosine-GDP-cobinamide. Adenosyl cobinamide phosphate + GTP <=> Adenosine-GDP-cobinamide + Diphosphate (R05222, EC 2.7.7.62). Catalysed by adenosylcobinamide-phosphate guanylyltransferase: CL1_2016.
(6) New starting compound: Dimethylbenzimidazole => N1-(5-Phospho-alpha-D-ribosyl)-5,6-dimethylbenzimidazole. Reaction R04148. No gene is listed for this step.
(7) N1-(5-Phospho-alpha-D-ribosyl)-5,6-dimethylbenzimidazole => alpha-Ribazole. Reaction R04594. No gene is listed for this step.
(8) Adenosine-GDP-cobinamide + alpha-Ribazole => Cobamide coenzyme. Cobamide coenzyme + GMP <=> Adenosine-GDP-cobinamide + alpha-Ribazole (R05223, EC 2.7.8.26). Catalysed by adenosylcobinamide-GDP ribazoletransferase: CL1_2019.

Further reactions:
* L-Glutamate => L-Glutamyl-tRNA(Glu). tRNA(Glu) + L-Glutamate + ATP <=> L-Glutamyl-tRNA(Glu) + Diphosphate + AMP (R05578, EC 6.1.1.17). Catalysed by glutamyl-tRNA synthetase: CL1_0410.
* Cob(I)yrinate a,c diamide => Adenosyl cobyrinate a,c diamide. Cob(I)yrinate a,c diamide + ATP <=> Adenosyl cobyrinate a,c diamide + Triphosphate (R05220, EC 2.5.1.17). Catalysed by cob(I)alamin adenosyltransferase: CL1_0082; cob(I)alamin adenosyltransferase: CL1_1183.
* Adenosyl cobinamide => Adenosyl cobyrinate hexaamide. Adenosyl cobyrinate hexaamide + (R)-1-Aminopropan-2-ol <=> Adenosyl cobinamide + H2O (R05226, EC 3.5.1.90). Catalysed by adenosylcobinamide hydrolase: CL1_2012.
* Cob(I)alamin => Cobamide coenzyme. ATP + Cob(I)alamin <=> Triphosphate + Cobamide coenzyme (R01492, EC 2.5.1.17). Catalysed by cob(I)alamin adenosyltransferase: CL1_0082; cob(I)alamin adenosyltransferase: CL1_1183.
* Cobinamide => Adenosyl cobinamide. ATP + Cobinamide <=> Triphosphate + Adenosyl cobinamide (R07268, EC 2.5.1.17). Catalysed by cob(I)alamin adenosyltransferase: CL1_0082; cob(I)alamin adenosyltransferase: CL1_1183.
